EMBL GEMs Desulfovibrio alkalitolerans DSM 16529: Purine and Pyrimidine Biosynthesis
Organism: Desulfovibrio alkalitolerans DSM 16529
22 reactions and 24 genes.
The model file names no subsystems; reactions are grouped by the subsystem or pathway that their identifiers have in BiGG, VMH, KEGG or MetaCyc, so a group may be only a fragment of its pathway.

1. Adenylosuccinate synthase, EC 6.3.4.4
   L-Aspartate + GTP + IMP → N6-(1,2-Dicarboxyethyl)-AMP + GDP + 2 H+ + Phosphate  (cytosol)
   Genes: WP_020885693.1

2. Adenylsuccinate lyase, EC 4.3.2.2
   N6-(1,2-Dicarboxyethyl)-AMP ⇌ AMP + Fumarate  (cytosol)
   Genes: WP_020885588.1

3. Adenylosuccinate lyase, EC 4.3.2.2
   (S)-2-[5-Amino-1-(5-phospho-D-ribosyl)imidazole-4-carboxamido]succinate ⇌ 5-Amino-1-(5-Phospho-D-ribosyl)imidazole-4-carboxamide + Fumarate  (cytosol)
   Genes: WP_020885588.1

4. Phosphoribosylaminoimidazolecarboxamide formyltransferase, EC 2.1.2.3
   10-Formyltetrahydrofolate + 5-Amino-1-(5-Phospho-D-ribosyl)imidazole-4-carboxamide ⇌ 5-Formamido-1-(5-phospho-D-ribosyl)imidazole-4-carboxamide + 5,6,7,8-Tetrahydrofolate  (cytosol)
   Genes: WP_020885690.1 or WP_020887815.1

5. IMP cyclohydrolase, EC 3.5.4.10
   H2O + IMP ⇌ 5-Formamido-1-(5-phospho-D-ribosyl)imidazole-4-carboxamide  (cytosol)
   Genes: WP_020885690.1 or WP_020887815.1

6. Phosphoribosylglycinamide formyltransferase, EC 2.1.2.2
   10-Formyltetrahydrofolate + N1-(5-Phospho-D-ribosyl)glycinamide ⇌ N2-Formyl-N1-(5-phospho-D-ribosyl)glycinamide + H+ + 5,6,7,8-Tetrahydrofolate  (cytosol)
   Genes: WP_020886956.1

7. Phosphoribosylformylglycinamidine synthase, EC 6.3.5.3
   ATP + N2-Formyl-N1-(5-phospho-D-ribosyl)glycinamide + L-Glutamine + H2O → ADP + 2-(Formamido)-N1-(5-phospho-D-ribosyl)acetamidine + L-Glutamate + H+ + Phosphate  (cytosol)
   Genes: WP_020885965.1 and WP_020888109.1

8. Phosphoribosylaminoimidazole synthase, EC 6.3.3.1
   ATP + 2-(Formamido)-N1-(5-phospho-D-ribosyl)acetamidine → ADP + 5-amino-1-(5-phospho-D-ribosyl)imidazole + 2 H+ + Phosphate  (cytosol)
   Genes: WP_020887095.1

9. Phosphoribosylaminoimidazole carboxylase, EC 6.3.4.18
   5-amino-1-(5-phospho-D-ribosyl)imidazole + ATP + Bicarbonate → 5-phosphoribosyl-5-carboxyaminoimidazole + ADP + H+ + Phosphate  (cytosol)
   Genes: WP_020887827.1

10. Phosphoribosylaminoimidazole carboxylase (mutase rxn), EC 5.4.99.18
   5-amino-1-(5-phospho-D-ribosyl)imidazole-4-carboxylate ⇌ 5-phosphoribosyl-5-carboxyaminoimidazole  (cytosol)
   Genes: WP_020886013.1 or WP_020886881.1 or WP_020887827.1

11. Aspartate carbamoyltransferase, EC 2.1.3.2
   L-Aspartate + Carbamoyl phosphate → N-Carbamoyl-L-aspartate + H+ + Phosphate  (cytosol)
   Genes: WP_020886866.1

12. Dihydroorotase, EC 3.5.2.3
   (S)-Dihydroorotate + H2O ⇌ N-Carbamoyl-L-aspartate + H+  (cytosol)
   Genes: WP_020886867.1

13. CTP synthase (glutamine), EC 6.3.4.2
   ATP + L-Glutamine + H2O + UTP → ADP + CTP + L-Glutamate + 2 H+ + Phosphate  (cytosol)
   Genes: WP_020888110.1

14. Dihydroorotic acid (menaquinone-8)
   (S)-Dihydroorotate + Menaquinone 8 → Menaquinol 8 + Orotate  (cytosol)
   Genes: WP_020886771.1 and WP_020886772.1

15. Orotate phosphoribosyltransferase, EC 2.4.2.10
   Orotidine 5'-phosphate + Diphosphate ⇌ Orotate + 5-Phospho-alpha-D-ribose 1-diphosphate  (cytosol)
   Genes: WP_020885589.1

16. Glutamine phosphoribosyldiphosphate amidotransferase, EC 2.4.2.14
   L-Glutamine + H2O + 5-Phospho-alpha-D-ribose 1-diphosphate → L-Glutamate + Diphosphate + 5-Phospho-beta-D-ribosylamine  (cytosol)
   Genes: WP_020887721.1

17. Phosphoribosylglycinamide synthase, EC 6.3.4.13
   ATP + Glycine + 5-Phospho-beta-D-ribosylamine ⇌ ADP + N1-(5-Phospho-D-ribosyl)glycinamide + H+ + Phosphate  (cytosol)
   Genes: WP_020886012.1

18. IMP dehydrogenase, EC 1.1.1.205
   H2O + IMP + NAD+ → H+ + NADH + Xanthosine 5'-phosphate  (cytosol)
   Genes: WP_020886093.1 or WP_020887740.1

19. GMP synthase, EC 6.3.5.2
   ATP + Ammonium + Xanthosine 5'-phosphate → AMP + GMP + 2 H+ + Diphosphate  (cytosol)
   Genes: WP_020887739.1

20. GMP synthase, EC 6.3.5.2
   ATP + L-Glutamine + H2O + Xanthosine 5'-phosphate → AMP + L-Glutamate + GMP + 2 H+ + Diphosphate  (cytosol)
   Genes: WP_020887739.1

21. Orotidine-5'-phosphate decarboxylase, EC 4.1.1.23
   H+ + Orotidine 5'-phosphate → CO2 + UMP  (cytosol)
   Genes: WP_020887673.1

22. Phosphoribosylaminoimidazolesuccinocarboxamide synthase, EC 6.3.2.6
   5-amino-1-(5-phospho-D-ribosyl)imidazole-4-carboxylate + L-Aspartate + ATP → (S)-2-[5-Amino-1-(5-phospho-D-ribosyl)imidazole-4-carboxamido]succinate + ADP + H+ + Phosphate  (cytosol)
   Genes: WP_020888035.1